5-phospho-alpha-D-ribose 1-diphosphate biosynthesis in Heliornis fulica

Class: Metabolic intermediate biosynthesis. Proteins placed by automatic annotation (unreviewed entries).

Sub-pathway: 5-phospho-alpha-D-ribose 1-diphosphate from D-ribose 5-phosphate (route I)
Step 1 of 1: ribose-phosphate diphosphokinase (EC 2.7.6.1). Genes: Prps2 (HELFUL_R00867, A0A7L2AM17)
  D-ribose 5-phosphate + ATP = 5-phospho-alpha-D-ribose 1-diphosphate + AMP + H(+) [RHEA:15609]
